Path2Models BMID000000140873: Biosynthesis of ansamycins
Organism: Hamiltonella defensa subsp. Acyrthosiphon pisum (strain 5AT)
1 reaction and 1 gene.
The model assigns no subsystems; reactions are grouped by the KEGG pathway of their KEGG reaction, so a group may be only a fragment of its pathway. Arrows are two-way because the pipeline did not curate directions.

- sedoheptulose 7-phosphate(2-) + 1-deoxy-1-imino-D-erythrose 4-phosphate <=> 3-amino-3-deoxy-D-fructose 6-phosphate + D-ribose 5-phosphate in the intracellular. sedoheptulose-7-phosphate:D-glyceraldehyde-3-phosphate glycolaldehydetransferase (EC 2.2.1.-, 2.2.1.1), encoded by tkt [HDEF_1525].